# Penicillin and cephalosporin biosynthesis - Agrobacterium tumefaciens H13-3
KEGG pathway agr00311
Organism: Agrobacterium tumefaciens H13-3 (Prokaryotes > Bacteria > Alphaproteobacteria > Agrobacterium)
Projected from a reference pathway through KEGG orthologs, so not all of it need apply to this organism.
Class: Metabolism > Biosynthesis of other secondary metabolites

Penicillins (Penams) and cephalosporins (cephems) are beta-lactam antibiotics containing 6-aminopenicillanate (6-APA) and 7-aminocephalosporanate (7-ACA) nuclei, respectively. 6-APA and 7-ACA are key intermediates for a variety of semisynthetic penicillin and cephalosporin derivatives. Penicillins are produced only by fungi, while cephalosporins (including cephamycins) are produced by fungi and bacteria. Both antibiotics are synthesized from L-2-aminoadipate, L-cysteine and L-valine through a common pathway. It starts with the condensation of these three amino acids by the non-ribosomal peptide synthetase to form the tripeptide delta-(L-2-aminoadipyl)-L-cysteinyl-D-valine (ACV). The linear ACV tripeptide is then converted to bicyclic isopenicillin N by isopenicillin N synthase, in which the beta-lactam ring is formed. Isopenicillin N is the branch point of penicillin and cephalosporin pathways.

Reactions:
  Cephalosporin C => Deacetylcephalosporin C. Cephalosporin C + H2O <=> Deacetylcephalosporin C + Acetate (R03062, EC 3.1.1.41). Catalysed by cephalosporin-C deacetylase: AGROH133_03644.
  Penicillin => Penicilloic acid. Penicillin + H2O <=> Penicilloic acid (R06363, EC 3.5.2.6). Catalysed by beta-lactamase class A: AGROH133_11363.
